# RNA biosynthesis > RNA polymerase II-dependent transcription > transcription initiation > TATA box-binding protein (TBP) regulation > NC2 regulator heterodimer > component alpha

Organism: Aquilegia oxysepala
Source: MapMan bin assignment (PLAZA 5.0)

Genes assigned to this bin (2):
- Aqoxy1G00059
- Aqoxy2G00026_Aqoxy2G00027

Identifier: 15.3.3.6.1.1
Parent bin: RNA biosynthesis > RNA polymerase II-dependent transcription > transcription initiation > TATA box-binding protein (TBP) regulation > NC2 regulator heterodimer
